Organism: Homo sapiens

Components:
- IFI27L1 (Interferon alpha-inducible protein 27-like protein 1, UniProt Q96BM0)
- C9orf78 (Splicing factor C9orf78, UniProt Q9NZ63)

hu.MAP: huMAP3_00680.1
Evidence: machine learning method evidence used in automatic assertion (ECO:0008004)

Complex: Predicted complex C9orf78-IFI27L1
Complex Portal accession: CPX-11340